Fatty acid metabolism in Gossypium gossypioides

Class: Lipid metabolism. Proteins placed by automatic annotation (unreviewed entries).

Member: stearoyl-[acyl-carrier-protein] 9-desaturase (EC 1.14.19.2). Genes: Gogos_016656 (A0A7J9B8F7), Gogos_019276 (A0A7J9BGW1), Gogos_011758 (A0A7J9BQQ0)
  octadecanoyl-[ACP] + 2 reduced [2Fe-2S]-[ferredoxin] + O2 + 2 H(+) = (9Z)-octadecenoyl-[ACP] + 2 oxidized [2Fe-2S]-[ferredoxin] + 2 H2O [RHEA:11776]
Member: long-chain-fatty-acid--CoA ligase (EC 6.2.1.3). Genes: Gogos_017440 (A0A7J9BCG2)
  a long-chain fatty acid + ATP + CoA = a long-chain fatty acyl-CoA + AMP + diphosphate [RHEA:15421]
